EMBL GEMs Chryseobacterium koreense CCUG 49689: Tyrosine metabolism
Organism: Chryseobacterium koreense CCUG 49689
7 reactions and 4 genes.
The model file names no subsystems; reactions are grouped by the subsystem or pathway that their identifiers have in BiGG, VMH, KEGG or MetaCyc, so a group may be only a fragment of its pathway.

1. 4 Hydroxyphenylpyruvateoxygen oxidoreductase, EC 1.13.11.27
   3-(4-Hydroxyphenyl)pyruvate + O2 → CO2 + Homogentisate  (cytosol)
   Genes: WP_048500656.1

2. Homogentisateoxygen 1 2 oxidoreductase  decyclizing, EC 1.13.11.5
   O2 + Homogentisate → H+ + 4 Maleylacetoacetate  (cytosol)
   Genes: WP_048500751.1

3. Maleylacetoacetate isomerase, EC 5.2.1.2
   4 Maleylacetoacetate → 4 Fumarylacetoacetate  (cytosol)

4. Fumarylacetoacetase, EC 3.7.1.2
   H2O + 4 Fumarylacetoacetate → Acetoacetate + Fumarate + H+  (cytosol)
   Genes: WP_048500667.1

5. 4 carboxy 2 hydroxymuconate 6 semialdehyde dehydrogenase, EC 1.2.1.60
   H2O + NAD+ + 2-Hydroxy-5-carboxymethylmuconate-Semialdehyde → 2 H+ + NADH + 5-Carboxymethyl-2-hydroxymuconate  (cytosol)

6. 5 carboxymethyl 2 hydroxymuconate delta isomerase, EC 5.3.3.10
   5-Carboxymethyl-2-hydroxymuconate → 5-Carboxy-2-oxohept-3-enedioate  (cytosol)

7. 2-hydroxyhepta-2,4-diene-1,7-dioate isomerase
   2-Hydroxyhepta-2-4-dienedioate ⇌ 2-Oxohept-3-ene-1,7-dioate  (cytosol)
   Genes: WP_048499551.1